Organism: Moritella marina ATCC 15381. Proteins placed by automatic annotation (unreviewed entries).

Sub-pathway: xanthine from guanine
Step 1 of 1: guanine deaminase (EC 3.5.4.3). Genes: guaD (FR932_11525, A0A5J6WLP0)
  guanine + H2O + H(+) = xanthine + NH4(+) [RHEA:14665]

Pathway: guanine degradation (purine metabolism) in Moritella marina ATCC 15381.
